Hormone signaling - Trichoderma reesei RUT C-30
KEGG pathway trr04081
Organism: Trichoderma reesei RUT C-30 (Eukaryotes > Fungi > Ascomycetes > Sordariomycetes)
Genes are placed on KEGG's reference pathway by orthology. The organism may not use every step.
Class: Environmental Information Processing > Signaling molecules and interaction

[Interactions and regulation (reference wiring, genes placed by orthology)]
* 3',5'-Cyclic AMP activates M419DRAFT_10156 [PKA]/M419DRAFT_127143 [PKA].
* M419DRAFT_96878 [GNB1] activates M419DRAFT_88559 [RHOA].

[Genes]
* M419DRAFT_96878: heterotrimeric G protein beta subunit TGB1 [K04536]
* M419DRAFT_10156: Pkinase-domain-containing protein [K04345; EC 2.7.11.11]
* M419DRAFT_127143: kinase-like protein [K04345; EC 2.7.11.11]
* M419DRAFT_32643: G-alpha protein subclass III [K04630]
* M419DRAFT_87267: G protein alpha subunit [K04630]
* M419DRAFT_131826: iron transporter [K14685]
* M419DRAFT_88559: hypothetical protein [K04513]
* M419DRAFT_104559: hemolysin-III channel protein Izh2 [K07297]
* M419DRAFT_139847: putative hemolysin-III channel protein Izh2 [K07297]
* M419DRAFT_39456: hemolysin-III protein [K07297]
* M419DRAFT_72746: hemolysin-III family protein [K07297]
* M419DRAFT_88513: HlyIII-domain-containing protein [K07297]
